Pathway: Vancomycin resistance - Leuconostoc koreense
KEGG pathway lkn01502
Organism: Leuconostoc koreense (Prokaryotes > Bacteria > Bacilli > Leuconostoc)
Genes are placed on KEGG's reference pathway by orthology. The organism may not use every step.
Only part of this genome's gene assignments is listed here.
Class: Human Diseases > Drug resistance: antimicrobial

Genes:
  alr (FGL74_03505): alanine racemase [K01775; EC 5.1.1.1]
  alr (FGL74_04135): alanine racemase [K01775; EC 5.1.1.1]
  alr (FGL74_06620): alanine racemase [K01775; EC 5.1.1.1]
  FGL74_06770: UDP-N-acetylmuramoyl-tripeptide--D-alanyl-D-alanine ligase [K01929; EC 6.3.2.10]
  murG (FGL74_02220): UDP-N-acetylglucosamine--N-acetylmuramyl-(pentapeptide) pyrophosphoryl-undecaprenol N-acetylglucosamine transferase [K02563; EC 2.4.1.227]
